Organism: Anoxybacillus thermarum. Proteins placed by automatic annotation (unreviewed entries).

Member: glycine hydroxymethyltransferase (EC 2.1.2.1). Genes: glyA (LH47_02586, A0A0D0RNI9)
  (6R)-5,10-methylene-5,6,7,8-tetrahydrofolate + glycine + H2O = (6S)-5,6,7,8-tetrahydrofolate + L-serine [RHEA:15481]
Member: methenyltetrahydrofolate cyclohydrolase (EC 3.5.4.9); methylenetetrahydrofolate dehydrogenase (NADP(+)) (EC 1.5.1.5). Genes: folD (LH47_00286, A0A0D0S3X6)
  (6R)-5,10-methenyltetrahydrofolate + H2O = (6R)-10-formyltetrahydrofolate + H(+) [RHEA:23700]
  (6R)-5,10-methylene-5,6,7,8-tetrahydrofolate + NADP(+) = (6R)-5,10-methenyltetrahydrofolate + NADPH [RHEA:22812]
Other members. Genes: LH47_01549 (A0A0D0Q8M9)

Pathway: tetrahydrofolate interconversion (one-carbon metabolism) in Anoxybacillus thermarum.
